Streptomyces sp. R41

Carbohydrate-active enzymes of this genome, by CAZy family (locus or protein name [GenBank protein]).
Taxonomy ID: 3238632
Lineage: cellular organisms; Bacteria; Bacillati; Actinomycetota; Actinomycetes; Kitasatosporales; Streptomycetaceae; Streptomyces; unclassified Streptomyces
Glycoside Hydrolases (GH) in 207 proteins; GlycosylTransferases (GT) in 73 proteins; Polysaccharide Lyases (PL) in 17 proteins; Carbohydrate Esterases (CE) in 16 proteins; Auxiliary Activitys (AA) in 3 proteins; Carbohydrate-Binding Modules (CBM) in 79 proteins

GH1 (3): AB5J53_18655 [XDQ53543.1]; AB5J53_16895 [XDQ53221.1]; AB5J53_45130 [XDQ58310.1]
GH2 (7): AB5J53_36340 (fragment) [XDQ59314.1]; AB5J53_02725 [XDQ50699.1]; AB5J53_45670 [XDQ58410.1]; AB5J53_40140 [XDQ57445.1]; AB5J53_46380 [XDQ58538.1]; AB5J53_37295 [XDQ56939.1]; AB5J53_42455 [XDQ57848.1]
GH3 (6): AB5J53_32080 [XDQ55979.1]; AB5J53_16135 [XDQ58942.1]; AB5J53_29315 [XDQ55474.1]; AB5J53_18410 [XDQ53498.1]; AB5J53_32625 [XDQ56078.1]; AB5J53_08705 [XDQ51722.1]
GH3+CBM2 (1): AB5J53_44155 [XDQ58151.1]
GH3+CBM6 (2): AB5J53_34730 [XDQ56468.1]; AB5J53_19800 [XDQ53746.1]
GH4 (2): AB5J53_17865 [XDQ53396.1]; AB5J53_40170 [XDQ57450.1]
GH5 (3): AB5J53_42545 [XDQ57865.1]; AB5J53_45960 [XDQ58467.1]; AB5J53_01435 [XDQ50463.1]
GH5+CBM2 (1): AB5J53_22085 [XDQ54167.1]
GH6 (3): AB5J53_09475 [XDQ58876.1]; AB5J53_18875 [XDQ53581.1]; AB5J53_37475 (fragment) [XDQ56974.1]
GH6+CBM3 (1): AB5J53_44150 [XDQ58150.1]
GH10 (1): AB5J53_28965 [XDQ55408.1]
GH10+CBM2 (1): AB5J53_29325 [XDQ55476.1]
GH12 (2): AB5J53_34780 [XDQ56478.1]; AB5J53_34765 [XDQ56475.1]
GH12+CBM2 (1): AB5J53_44160 [XDQ58152.1]
GH13 (11): AB5J53_02040 [XDQ50573.1]; AB5J53_14850 [XDQ52847.1]; AB5J53_02045 (TreS) [XDQ50574.1]; AB5J53_12980 [XDQ52505.1]; AB5J53_36815 (TreY) [XDQ59164.1]; AB5J53_33190 (TreS) [XDQ56184.1]; AB5J53_14865 [XDQ52850.1]; AB5J53_03490 [XDQ50839.1]; AB5J53_07015 [XDQ51412.1]; AB5J53_40330 [XDQ57480.1]; AB5J53_33195 [XDQ56185.1]
GH13+CBM41+CBM41+CBM48+GH13 (1): AB5J53_14845 (PulA) [XDQ58931.1]
GH15 (6): AB5J53_43945 [XDQ58113.1]; AB5J53_43995 (fragment) [XDQ58123.1]; AB5J53_02555 [XDQ50670.1]; AB5J53_12190 [XDQ52359.1]; AB5J53_05380 [XDQ51133.1]; AB5J53_11700 [XDQ58898.1]
GH16+CBM13 (1): AB5J53_45200 [XDQ58322.1]
GH16+CBM6 (1): AB5J53_40060 [XDQ57430.1]
GH18 (4): AB5J53_16725 [XDQ53190.1]; AB5J53_09350 [XDQ51841.1]; AB5J53_28145 [XDQ55256.1]; AB5J53_33050 (fragment) [XDQ56161.1]
GH18+CBM5 (1): AB5J53_47165 [XDQ58683.1]
GH20 (5): AB5J53_30020 [XDQ59102.1]; AB5J53_19520 [XDQ53696.1]; AB5J53_18570 [XDQ53529.1]; AB5J53_42910 [XDQ57927.1]; AB5J53_42515 [XDQ57859.1]
GH23 (1): AB5J53_23160 [XDQ54364.1]
GH25 (3): AB5J53_33360 [XDQ56214.1]; AB5J53_32390 [XDQ56034.1]; AB5J53_12275 [XDQ52376.1]
GH26 (1): AB5J53_29180 [XDQ55451.1]
GH27 (1): AB5J53_39395 [XDQ59197.1]
GH27+CBM35 (1): AB5J53_02145 [XDQ50594.1]
GH27+CBM35+CBM13 (1): AB5J53_02835 [XDQ50719.1]
GH27+CBM51 (1): AB5J53_06475 [XDQ51318.1]
GH28 (1): AB5J53_37090 [XDQ56901.1]
GH28+GH29+CBM32+GH27+GH18 (1): AB5J53_39040 [XDQ57256.1]
GH29 (3): AB5J53_03750 [XDQ50880.1]; AB5J53_42520 [XDQ57860.1]; AB5J53_42510 [XDQ57858.1]
GH30 (1): AB5J53_18985 [XDQ53599.1]
GH30+CBM13 (2): AB5J53_37315 [XDQ56943.1]; AB5J53_33785 [XDQ56296.1]
GH31 (3): AB5J53_19790 (YicI) [XDQ53744.1]; AB5J53_34770 [XDQ56476.1]; AB5J53_09130 [XDQ51799.1]
GH32 (2): AB5J53_47105 [XDQ58671.1]; AB5J53_47125 [XDQ58675.1]
GH33 (3): AB5J53_16855 [XDQ53214.1]; AB5J53_15065 [XDQ52890.1]; AB5J53_39115 [XDQ57270.1]
GH35 (2): AB5J53_13625 [XDQ52620.1]; AB5J53_16280 [XDQ53112.1]
GH36 (5): AB5J53_02170 [XDQ58799.1]; AB5J53_23640 (fragment) [XDQ54442.1]; AB5J53_16570 [XDQ53163.1]; AB5J53_41445 [XDQ57680.1]; AB5J53_39415 [XDQ57320.1]
GH38 (3): AB5J53_40175 [XDQ57451.1]; AB5J53_37410 [XDQ56961.1]; AB5J53_42555 [XDQ57867.1]
GH39 (1): AB5J53_11330 [XDQ52206.1]
GH39+CBM13 (1): AB5J53_41675 [XDQ57717.1]
GH39+CBM35+CBM35+CBM35 (1): AB5J53_06690 [XDQ51359.1]
GH39+CBMnc (1): AB5J53_01250 [XDQ50431.1]
GH42 (5): AB5J53_03675 [XDQ50866.1]; AB5J53_23635 [XDQ54441.1]; AB5J53_46545 [XDQ58568.1]; AB5J53_34755 [XDQ56473.1]; AB5J53_03250 [XDQ50796.1]
GH43 (2): AB5J53_16255 [XDQ53107.1]; AB5J53_16290 [XDQ53114.1]
GH43+CBM13 (2): AB5J53_37170 [XDQ56916.1]; AB5J53_37515 [XDQ56981.1]
GH43+CBM42 (3): AB5J53_42885 [XDQ57923.1]; AB5J53_37510 [XDQ56980.1]; AB5J53_42890 [XDQ59243.1]
GH43+CBM91 (3): AB5J53_12580 [XDQ52430.1]; AB5J53_44645 [XDQ58231.1]; AB5J53_37045 [XDQ56892.1]
GH43+GH43 (1): AB5J53_12540 [XDQ52422.1]
GH46 (2): AB5J53_13770 [XDQ52643.1]; AB5J53_37830 [XDQ57040.1]
GH51 (2): AB5J53_16285 [XDQ53113.1]; AB5J53_10310 [XDQ52016.1]
GH55 (1): AB5J53_02130 [XDQ50591.1]
GH63 (2): AB5J53_16675 [XDQ53181.1]; AB5J53_41700 [XDQ57722.1]
GH64 (2): AB5J53_01605 [XDQ50497.1]; AB5J53_02195 [XDQ50602.1]
GH65 (3): AB5J53_03830 [XDQ50893.1]; AB5J53_46495 [XDQ58559.1]; AB5J53_34510 [XDQ56428.1]
GH74 (1): AB5J53_34750 [XDQ56472.1]
GH74+CBM2 (1): AB5J53_38950 [XDQ57240.1]
GH75 (2): AB5J53_38995 [XDQ57249.1]; AB5J53_03300 [XDQ50805.1]
GH76 (1): AB5J53_02865 [XDQ50725.1]
GH77 (1): AB5J53_17785 (MalQ) [XDQ53381.1]
GH78 (1): AB5J53_44935 [XDQ59263.1]
GH84+CBM32 (1): AB5J53_17795 [XDQ53383.1]
GH85 (1): AB5J53_42550 [XDQ57866.1]
GH87+CBM32 (1): AB5J53_40335 [XDQ57481.1]
GH92 (3): AB5J53_46620 [XDQ58581.1]; AB5J53_36220 [XDQ56741.1]; AB5J53_42460 [XDQ57849.1]
GH95 (3): AB5J53_34760 [XDQ56474.1]; AB5J53_02140 [XDQ50593.1]; AB5J53_37380 [XDQ56955.1]
GH97 (1): AB5J53_33675 [XDQ56274.1]
GH99 (1): AB5J53_39305 [XDQ57304.1]
GH105 (2): AB5J53_39030 [XDQ59191.1]; AB5J53_46570 [XDQ58571.1]
GH113 (2): AB5J53_13775 [XDQ52644.1]; AB5J53_29170 [XDQ55449.1]
GH114 (1): AB5J53_45625 [XDQ58402.1]
GH115 (1): AB5J53_28960 [XDQ55407.1]
GH127 (1): AB5J53_01270 [XDQ50435.1]
GH136 (2): AB5J53_22385 (fragment) [XDQ54221.1]; AB5J53_22390 (fragment) [XDQ54222.1]
GH141 (1): AB5J53_36930 [XDQ56870.1]
GH146 (1): AB5J53_37505 [XDQ56979.1]
GH154 (1): AB5J53_37190 [XDQ56920.1]
GH171 (2): AB5J53_34460 [XDQ56419.1]; AB5J53_11090 [XDQ52161.1]
GH176 (2): AB5J53_35365 [XDQ56583.1]; AB5J53_16680 [XDQ53182.1]
GH178 (1): AB5J53_15575 [XDQ52980.1]
GH184 (2): AB5J53_31520 [XDQ55875.1]; AB5J53_43710 [XDQ58070.1]
GHnc (7): AB5J53_31740 [XDQ55916.1]; AB5J53_15260 [XDQ52927.1]; AB5J53_07020 [XDQ51413.1]; AB5J53_11995 [XDQ52321.1]; AB5J53_13490 [XDQ52595.1]; AB5J53_20925 [XDQ53952.1]; AB5J53_29700 [XDQ55546.1]
GHnc+CBM50 (5): AB5J53_20615 [XDQ53894.1]; AB5J53_11560 [XDQ52251.1]; AB5J53_11555 [XDQ58895.1]; AB5J53_42430 [XDQ57844.1]; AB5J53_20610 [XDQ53893.1]
GT1 (4): AB5J53_44805 [XDQ58255.1]; AB5J53_42700 [XDQ57893.1]; AB5J53_45975 [XDQ59272.1]; AB5J53_36885 (MgT) [XDQ56861.1]
GT2 (23): AB5J53_13785 [XDQ58922.1]; AB5J53_19885 [XDQ53761.1]; AB5J53_19920 [XDQ53767.1]; AB5J53_39325 [XDQ57308.1]; AB5J53_19975 [XDQ53777.1]; AB5J53_29175 [XDQ55450.1]; AB5J53_18865 [XDQ53579.1]; AB5J53_11310 [XDQ52202.1]; AB5J53_06060 [XDQ51239.1]; AB5J53_09310 [XDQ51833.1]; AB5J53_23805 [XDQ54470.1]; AB5J53_19875 [XDQ53759.1]; AB5J53_17305 [XDQ53296.1]; AB5J53_25350 [XDQ59047.1]; AB5J53_30190 [XDQ59105.1]; AB5J53_42365 [XDQ57831.1]; AB5J53_20245 [XDQ53825.1]; AB5J53_17230 (fragment) [XDQ58957.1]; AB5J53_25315 [XDQ54742.1]; AB5J53_19880 [XDQ53760.1]; AB5J53_30705 [XDQ55723.1]; AB5J53_07805 [XDQ51554.1]; AB5J53_30695 [XDQ55721.1]
GT4 (19): AB5J53_39895 [XDQ57403.1]; AB5J53_19970 [XDQ53776.1]; AB5J53_22715 (MshA) [XDQ54281.1]; AB5J53_15585 [XDQ52982.1]; AB5J53_09250 [XDQ51821.1]; AB5J53_11720 [XDQ52280.1]; AB5J53_42445 (GlgA) [XDQ59238.1]; AB5J53_14380 [XDQ52759.1]; AB5J53_18105 [XDQ53442.1]; AB5J53_09255 [XDQ51822.1]; AB5J53_07880 [XDQ51569.1]; AB5J53_07100 [XDQ51424.1]; AB5J53_16335 [XDQ53123.1]; AB5J53_31725 [XDQ55913.1]; AB5J53_09905 [XDQ51947.1]; AB5J53_18160 [XDQ53452.1]; AB5J53_18170 [XDQ53454.1]; AB5J53_07840 [XDQ51561.1]; AB5J53_46080 (fragment) [XDQ58486.1]
GT14 (1): AB5J53_18130 [XDQ53447.1]
GT20 (1): AB5J53_22380 [XDQ54220.1]
GT28 (1): AB5J53_14110 (MurG) [XDQ52708.1]
GT35 (1): AB5J53_33205 [XDQ56187.1]
GT39 (1): AB5J53_20945 [XDQ53956.1]
GT51 (5): AB5J53_24330 [XDQ54562.1]; AB5J53_19190 [XDQ53635.1]; AB5J53_26135 [XDQ54892.1]; AB5J53_31100 [XDQ55797.1]; AB5J53_25080 (fragment) [XDQ54699.1]
GT81 (1): AB5J53_22375 [XDQ54219.1]
GT87 (3): AB5J53_15720 [XDQ53008.1]; AB5J53_17140 [XDQ53267.1]; AB5J53_22260 (fragment) [XDQ59012.1]
GT89 (1): AB5J53_01155 [XDQ50417.1]
GT119 (4): AB5J53_17375 (RodA) [XDQ53307.1]; AB5J53_24600 [XDQ54612.1]; AB5J53_14115 (FtsW) [XDQ52709.1]; AB5J53_32485 [XDQ56053.1]
GTnc (6): AB5J53_26785 [XDQ55010.1]; AB5J53_11315 [XDQ52203.1]; AB5J53_30400 [XDQ55668.1]; AB5J53_20185 [XDQ53813.1]; AB5J53_11500 [XDQ52240.1]; AB5J53_41360 [XDQ57664.1]
PL1 (3): AB5J53_12565 [XDQ52427.1]; AB5J53_46220 [XDQ59274.1]; AB5J53_24950 [XDQ54677.1]
PL1+CE8 (1): AB5J53_22985 [XDQ54332.1]
PL3 (2): AB5J53_12525 [XDQ52420.1]; AB5J53_46225 [XDQ58513.1]
PL4 (1): AB5J53_37180 [XDQ56918.1]
PL8 (1): AB5J53_46410 [XDQ58543.1]
PL9 (2): AB5J53_12535 [XDQ52421.1]; AB5J53_12550 [XDQ52424.1]
PL11 (1): AB5J53_41455 [XDQ57682.1]
PL12 (1): AB5J53_07855 [XDQ51564.1]
PL26 (1): AB5J53_09975 [XDQ51959.1]
PL31 (1): AB5J53_13460 [XDQ52589.1]
PL38 (1): AB5J53_09465 [XDQ51864.1]
PL42 (1): AB5J53_44995 [XDQ58283.1]
PLnc (1): AB5J53_22705 [XDQ59016.1]
CE1 (1): AB5J53_00955 [XDQ50382.1]
CE4 (2): AB5J53_42685 [XDQ57891.1]; AB5J53_37490 [XDQ59169.1]
CE4+GT2 (2): AB5J53_28155 [XDQ55258.1]; AB5J53_19750 [XDQ53736.1]
CE7 (1): AB5J53_03385 [XDQ50821.1]
CE8 (2): AB5J53_12555 [XDQ52425.1]; AB5J53_12560 [XDQ52426.1]
CE9 (1): AB5J53_22415 (NagA) [XDQ54227.1]
CE12 (2): AB5J53_37185 [XDQ56919.1]; AB5J53_12570 [XDQ52428.1]
CE14 (4): AB5J53_30665 (McA) [XDQ59110.1]; AB5J53_31460 (MshB) [XDQ55865.1]; AB5J53_04490 [XDQ50998.1]; AB5J53_05885 (McA) [XDQ51205.1]
AA10 (3): AB5J53_36715 [XDQ56831.1]; AB5J53_18845 [XDQ53576.1]; AB5J53_11375 [XDQ52215.1]
CBM2 (1): AB5J53_37345 [XDQ56949.1]
CBM2+GH18 (2): AB5J53_32805 [XDQ56113.1]; AB5J53_18670 [XDQ53546.1]
CBM2+GH48 (1): AB5J53_38955 [XDQ57241.1]
CBM2+GH5 (1): AB5J53_38960 [XDQ57242.1]
CBM2+GH6 (1): AB5J53_38965 [XDQ57243.1]
CBM3+GHnc (1): AB5J53_42915 [XDQ59244.1]
CBM6 (1): AB5J53_39210 [XDQ57286.1]
CBM11+GH3 (1): AB5J53_33790 [XDQ56297.1]
CBM12+GH19 (1): AB5J53_02575 [XDQ50673.1]
CBM13 (2): AB5J53_46575 [XDQ58572.1]; AB5J53_00115 [XDQ50243.1]
CBM13+GH18 (1): AB5J53_46585 [XDQ58574.1]
CBM13+GH55 (1): AB5J53_46580 [XDQ58573.1]
CBM16+GH18 (3): AB5J53_40190 [XDQ57454.1]; AB5J53_34690 [XDQ56460.1]; AB5J53_30875 [XDQ55755.1]
CBM25+CBM25+GH13 (1): AB5J53_03745 [XDQ50879.1]
CBM32 (1): AB5J53_06365 [XDQ51298.1]
CBM32+CBM32+CBM32+GH2 (1): AB5J53_39390 [XDQ57316.1]
CBM32+CBM32+CBM32+GH87 (1): AB5J53_02785 [XDQ50710.1]
CBM35 (2): AB5J53_39045 [XDQ57257.1]; AB5J53_22425 [XDQ54229.1]
CBM42 (1): AB5J53_12825 [XDQ52476.1]
CBM48+GH13 (5): AB5J53_36825 (GlgX) [XDQ56850.1]; AB5J53_36785 (TreZ) [XDQ56844.1]; AB5J53_33180 (GlgB) [XDQ56182.1]; AB5J53_33280 (GlgX) [XDQ56201.1]; AB5J53_02055 (GlgB) [XDQ50576.1]
CBM50 (1): AB5J53_41450 [XDQ57681.1]
CBM50+GHnc (1): AB5J53_28350 [XDQ55292.1]
CBM61+GH53 (1): AB5J53_03670 [XDQ50865.1]
CBM63 (1): AB5J53_05650 [XDQ51166.1]
CBM92 (1): AB5J53_00510 [XDQ50305.1]
CBM108+CBM108 (1): AB5J53_37095 [XDQ56902.1]
CBMnc (5): AB5J53_42850 [XDQ57917.1]; AB5J53_27790 [XDQ55189.1]; AB5J53_45740 [XDQ58423.1]; AB5J53_20400 [XDQ58994.1]; AB5J53_23290 [XDQ54387.1]
CBMnc+GH92 (1): AB5J53_36225 [XDQ56742.1]